# cell > cycle;cell > division;RNA

Organism: Chlamydomonas reinhardtii
Source: MapMan bin assignment (MapMan 3, JGI v5.5)

cell > cycle;cell > division;RNA > regulation of transcription (1):
CHLRE_09g406851v5

Parent bin: cell > cycle;cell
Child terms with annotated genes: cell > cycle;cell > division;RNA > regulation of transcription (1)
